L-proline biosynthesis in Roseovarius aestuarii

Class: Amino-acid biosynthesis. Proteins placed by automatic annotation (unreviewed entries).

Sub-pathway: L-glutamate 5-semialdehyde from L-glutamate
Step 1 of 2: glutamate 5-kinase (EC 2.7.2.11). Genes: proB (ROA7745_01456, A0A1X7BPW8)
  L-glutamate + ATP = L-glutamyl 5-phosphate + ADP [RHEA:14877]
Step 2 of 2: glutamate-5-semialdehyde dehydrogenase (EC 1.2.1.41). Genes: proA (ROA7745_01455, A0A1X7BQ09)
  L-glutamate 5-semialdehyde + phosphate + NADP(+) = L-glutamyl 5-phosphate + NADPH + H(+) [RHEA:19541]

Sub-pathway: L-proline from L-glutamate 5-semialdehyde
Step 1 of 1: pyrroline-5-carboxylate reductase (EC 1.5.1.2). Genes: proC (ROA7745_03486, A0A1X7BWM4)
  L-proline + NADP(+) = (S)-1-pyrroline-5-carboxylate + NADPH + 2 H(+) [RHEA:14109]
  L-proline + NAD(+) = (S)-1-pyrroline-5-carboxylate + NADH + 2 H(+) [RHEA:14105]
